Monobactam biosynthesis - Marinomonas sp. MWYL1
KEGG pathway mmw00261
Organism: Marinomonas sp. MWYL1 (Prokaryotes > Bacteria > other Gammaproteobacteria > Marinomonas)
Derived from the reference map by orthology, which does not show that the pathway is active here.
Class: Metabolism > Biosynthesis of other secondary metabolites

Monobactams are beta-lactam antibiotics containing a monocyclic beta-lactam nucleus, which is structurally different from penicillin and cephalosporin core structures with another fused ring. This diagram shows biosynthesis of nocardicin A, a naturally occurring monobactam, via the pentapeptide formed by condensation of L-4-hydroxyphenylglycine (L-pHPG), L-arginine and L-serine. Other naturally occurring monobactams are also shown but the biosynthetic pathway is not yet fully characterized. Sulfazecin and other 3-aminomonobactamic acid derivatives are derived from serine or threonine, and tabtoxinine-beta-lactam is a phytotoxin. Aztreonam, a synthetic monobactam originally isolated as SQ 26,180 from Chromobacterium violaceum, is the first clinically used monobactam.

Reactions:
- L-Aspartate => 4-Phospho-L-aspartate. ATP + L-Aspartate <=> ADP + 4-Phospho-L-aspartate (R00480, EC 2.7.2.4). Catalysed by aspartate kinase: Mmwyl1_1162, Mmwyl1_3627.
- Sulfate => Adenylyl sulfate. ATP + Sulfate <=> Diphosphate + Adenylyl sulfate (R00529, EC 2.7.7.4). Catalysed by sulfate adenylyltransferase subunit 1: Mmwyl1_2183; sulfate adenylyltransferase subunit 2: Mmwyl1_2182.
- Pyruvate + L-Aspartate 4-semialdehyde => (2S,4S)-4-Hydroxy-2,3,4,5-tetrahydrodipicolinate. L-Aspartate 4-semialdehyde + Pyruvate <=> (2S,4S)-4-Hydroxy-2,3,4,5-tetrahydrodipicolinate + H2O (R10147, EC 4.3.3.7). Catalysed by 4-hydroxy-tetrahydrodipicolinate synthase: Mmwyl1_2143, Mmwyl1_2683, Mmwyl1_2923, Mmwyl1_4439.
- (2S,4S)-4-Hydroxy-2,3,4,5-tetrahydrodipicolinate => 2,3,4,5-Tetrahydrodipicolinate. 2,3,4,5-Tetrahydrodipicolinate + NAD+ + H2O <=> (2S,4S)-4-Hydroxy-2,3,4,5-tetrahydrodipicolinate + NADH + H+ (R04198, EC 1.17.1.8). Catalysed by 4-hydroxy-tetrahydrodipicolinate reductase: Mmwyl1_1150.
- (2S,4S)-4-Hydroxy-2,3,4,5-tetrahydrodipicolinate => 2,3,4,5-Tetrahydrodipicolinate. 2,3,4,5-Tetrahydrodipicolinate + NADP+ + H2O <=> (2S,4S)-4-Hydroxy-2,3,4,5-tetrahydrodipicolinate + NADPH + H+ (R04199, EC 1.17.1.8). Catalysed by 4-hydroxy-tetrahydrodipicolinate reductase: Mmwyl1_1150.

Other genes on the map:
- Mmwyl1_2094: aspartate-semialdehyde dehydrogenase [K00133; EC 1.2.1.11]
